Organism: Ruminococcus flavefaciens 007c. Proteins placed by automatic annotation (unreviewed entries).

Sub-pathway: 7,8-dihydroneopterin triphosphate from GTP
Step 1 of 1: GTP cyclohydrolase I (EC 3.5.4.16). Genes: folE (RF007C_13165, W7UKV8)
  GTP + H2O = 7,8-dihydroneopterin 3'-triphosphate + formate + H(+) [RHEA:17473]

Pathway: 7,8-dihydroneopterin triphosphate biosynthesis (cofactor biosynthesis) in Ruminococcus flavefaciens 007c.
